Organism: Rattus norvegicus (translated from human by orthology)
Evidence: text mining, prediction, high-throughput screens or automatic expansion of pathway diagrams; not curated as such by hand

Text-mined or predicted regulation:
1. Nr1h2 (Oxysterols receptor LXR-beta) induces transcription of [this gene product] [ExTRI; PMID 20840796]
2. Tp53 (Cellular tumor antigen p53) induces transcription of [this gene product] [ExTRI; PMID 11319235]
3. Ybx1 induces transcription of [this gene product] [ExTRI; PMID 10328528]
4. Ybx1l1 induces transcription of [this gene product] [ExTRI; PMID 10328528]
5. Transcription factors without a cited paper, each regulates transcription of [this gene product]: Adnp, Nfya, Nfyb [ReMap, DoRothEA confidence D]; Ets1, Hnf4a [PAZAR, DoRothEA confidence D]; Fos [ENCODE-proximal, PAZAR, DoRothEA confidence D]; Irf3 [ARACNe-GTEx, ReMap, DoRothEA confidence C]

Target: Ercc2
Identifier: A0A8I6AH26